Coenzyme A biosynthesis in Candidatus Termititenax dinenymphae

Class: Cofactor biosynthesis. Proteins placed by automatic annotation (unreviewed entries).

Sub-pathway: CoA from (R)-pantothenate
Step 5 of 5: dephospho-CoA kinase (EC 2.7.1.24). Genes: coaE (RDn1_193, A0A388TLH4)
  3'-dephospho-CoA + ATP = ADP + CoA + H(+) [RHEA:18245]
